Peptidoglycan degradation in Duffyella gerundensis

Class: Cell wall degradation. Proteins placed by automatic annotation (unreviewed entries).

Member. Genes: mpaA (EM595_1901, A0A0U5L6N7)
  L-alanyl-gamma-D-glutamyl-meso-2,6-diaminopimelate + H2O = L-alanyl-D-glutamate + meso-2,6-diaminopimelate [RHEA:28398]
